4-aminobutanoate degradation I

Organism: Olea europaea var. sylvestris
Source: Oeuropaea_sylvestrisCyc enzyme list, placed on PMN pathways by enzyme name (computationally predicted pathway/genome database)

Identifier: PWY-6535
Synonyms: γ-amino-butyrate shunt; GABA degradation; 4-aminobutyrate degradation I; 4-aminobutanoic acid degradation I
Pathway class: 4-Aminobutanoate Degradation
Part of: GABA shunt II
Linked pathways: 4-aminobutanoate -> putrescine degradation I -> putrescine degradation II; succinate -> TCA cycle I (prokaryotic)
Evidence in the reference record: experimental

Summary (from the reference record of this pathway):
General Background 4-aminobutanoate (GABA) is the major inhibitory neurotransmitter in the mammalian brain. Recent findings suggest that GABA has a role as a signal molecule in plants as well [PMID 15003233]. In animals and plants GABA is produced by the cytosolic enzyme glutamate decarboxylase. The most common path for GABA degradation involves transamination to succinate semialdehyde, followed by oxidation to succinate. Diiferent variants of both enzymes are known. The amino-group acceptor for the transamination can be either 2-oxoglutarate (e.g. in mammalian brain [PMID 13044808]) or pyruvate (e.g. in the plant Arabidopsis thaliana ler ). Different variants of the second enzyme, succinate semialdehyde dehydrogenase, were shown to possess different cofactor requirement, for either NAD+, NADP+, or NAD(P)+. The action of glutamate decarboxylase, γ-aminobutyrate aminotransferase and succinate semialdehyde dehydrogenase, combined, defines a short pathway known as the "GABA shunt", since it can channel glutamate into the TCA cycle I (prokaryotic), bypassing two steps of that cycle. While there is no evidence for a special role for GABA in bacteria, the capabillity to degrade it exists in many strains. GABA is present in the environment as a product of plant and animal tissue decay, and many bacteria can synthesize GABA as an intermediate in the degradation of putrescine (see putrescine degradation). The first indication for a bacterial pathway for GABA degradation was found in Pseudomonas fluorescens [PMID 13654294, 13654295]. While some organisms, like Pseudomonas fluorescens, can grow on GABA as the sole carbon and nitrogen source, others, such as Bacillus subtilis, can grow on it only as a nitrogen source [PMID 8951816, 12123465]. About This Pathway This variant of the pathway includes a 2-oxoglutarate-dependent 4-aminobutyrate transaminase and an NAD+-dependent dehydrogenase. This combination of enzymes has been documented in bacteria and animals and in some plants. The transaminase found in animals and bacteria utilizes 2-oxoglutarate (e.g. in mammalian brain [PMID 13044808]). While this form of enzyme appears to be a minor form in plants, studies of ripening tomatoes have shown that in this plant 2-oxoglutarate-dependent activity is significantly higher (4200 times) than pyruvate-dependent activity [PMID 18713763]. Regarding the hydrogenase, NAD-specific variant have been studied from many bacteria, fungi, plants and animals [PMID 6995433, 18713763, 3190233].

Steps:
1. 4-aminobutanoate + 2-oxoglutarate => succinate semialdehyde + L-glutamate (EC 2.6.1.19; GABATRANSAM-RXN)
   enzyme: 4-aminobutyrate aminotransferase, encoded by Oeu021138.3
2. succinate semialdehyde + H2O + NAD+ => succinate + NADH + 2 H+ (EC 1.2.1.24; SUCCINATE-SEMIALDEHYDE-DEHYDROGENASE-RXN)
   enzyme: succinate semialdehyde dehydrogenase (NAD+), encoded by Oeu019733.1

Genes (2): Oeu021138.3, Oeu019733.1
